Glycerophospholipid metabolism in Beduini massiliensis DSM 100188
Subsystem of AGORA2 Beduini massiliensis DSM 100188, a genome-scale metabolic model of Beduini massiliensis DSM 100188, version 2.01. It holds 111 reactions and 18 genes.

1. 1-tetradecanoyl-sn-glycerol 3-phosphate O-acyltransferase (n-C14:0), EC 2.3.1.51
   1-tetradecanoyl-sn-glycerol 3-phosphate + Myristoyl-ACP (n-C14:0ACP) -> acyl carrier protein + 1,2-ditetradecanoyl-sn-glycerol 3-phosphate  (cytosol)
   Genes: BN1225_RS02585
   MetaNetX MNXR81582

2. CDP-diacylglycerol synthetase (n-C14:0), EC 2.7.7.41
   CTP + H+ + 1,2-ditetradecanoyl-sn-glycerol 3-phosphate -> CDP-1,2-ditetradecanoylglycerol + Diphosphate  (cytosol)
   Genes: BN1225_RS06855
   MetaNetX MNXR82152

3. Phosphatidylglycerol synthase (n-C14:0), EC 2.7.8.5
   CDP-1,2-ditetradecanoylglycerol + Glycerol 3-phosphate -> CMP + H+ + Phosphatidylglycerophosphate (ditetradecanoyl, n-C14:0)  (cytosol)
   Genes: BN1225_RS03845
   MetaNetX MNXR69693

4. Phosphatidylserine syntase (n-C14:0), EC 2.7.8.8
   CDP-1,2-ditetradecanoylglycerol + L-serine -> CMP + H+ + phosphatidylserine (ditetradecanoyl, n-C14:0)  (cytosol)
   Genes: BN1225_RS13685
   MetaNetX MNXR69813

5. Phosphatidylserine decarboxylase (n-C14:0), EC 4.1.1.65
   H+ + phosphatidylserine (ditetradecanoyl, n-C14:0) -> CO2 + phosphatidylethanolamine (ditetradecanoyl, n-C14:0)  (cytosol)
   Genes: BN1225_RS13690
   MetaNetX MNXR69802

6. 1-octadec-7-enoyl-sn-glycerol 3-phosphate O-acyltransferase (n-C18:1), EC 2.3.1.51
   1-octadec-11-enoyl-sn-glycerol 3-phosphate + cis-octadec-11-enoyl-[acyl-carrier protein] (n-C18:1) -> acyl carrier protein + 1,2-dioctadec-11-enoyl-sn-glycerol 3-phosphate  (cytosol)
   Genes: BN1225_RS02585
   MetaNetX MNXR81588

7. CDP-diacylglycerol synthetase (n-C18:1), EC 2.7.7.41
   CTP + H+ + 1,2-dioctadec-11-enoyl-sn-glycerol 3-phosphate -> CDP-1,2-dioctadec-11-enoylglycerol + Diphosphate  (cytosol)
   Genes: BN1225_RS06855
   MetaNetX MNXR68654

8. Phosphatidylglycerol synthase (n-C18:1), EC 2.7.8.5
   CDP-1,2-dioctadec-11-enoylglycerol + Glycerol 3-phosphate -> CMP + H+ + Phosphatidylglycerophosphate (dioctadec-11-enoyl, n-C18:1)  (cytosol)
   Genes: BN1225_RS03845
   MetaNetX MNXR69699

9. Phosphatidylserine syntase (n-C18:1), EC 2.7.8.8
   CDP-1,2-dioctadec-11-enoylglycerol + L-serine -> CMP + H+ + phosphatidylserine (dioctadec-11-enoyl, n-C18:1)  (cytosol)
   Genes: BN1225_RS13685
   MetaNetX MNXR69818

10. Phosphatidylserine decarboxylase (n-C18:1), EC 4.1.1.65
   H+ + phosphatidylserine (dioctadec-11-enoyl, n-C18:1) -> CO2 + phosphatidylethanolamine (dioctadec-11-enoyl, n-C18:1)  (cytosol)
   Genes: BN1225_RS13690
   MetaNetX MNXR69807

11. diacylglycerol kinase (n-C18:0), EC 2.7.1.107
   1,2-Diacyl-sn-glycerol (dioctadecanoyl, n-C18:0) + ATP -> ADP + H+ + 1,2-dioctadecanoyl-sn-glycerol 3-phosphate  (cytosol)
   MetaNetX MNXR94183

12. CDP-diacylglycerol synthetase (n-C18:0), EC 2.7.7.41
   CTP + H+ + 1,2-dioctadecanoyl-sn-glycerol 3-phosphate -> CDP-1,2-dioctadecanoylglycerol + Diphosphate  (cytosol)
   Genes: BN1225_RS06855
   MetaNetX MNXR82154

13. Phosphatidylglycerol synthase (n-C18:0), EC 2.7.8.5
   CDP-1,2-dioctadecanoylglycerol + Glycerol 3-phosphate -> CMP + H+ + Phosphatidylglycerophosphate (dioctadecanoyl, n-C18:0)  (cytosol)
   Genes: BN1225_RS03845
   MetaNetX MNXR69698

14. phosphatidylglycerol phosphate phosphatase (n-C18:0), EC 3.1.3.27
   H2O + Phosphatidylglycerophosphate (dioctadecanoyl, n-C18:0) -> Phosphatidylglycerol (dioctadecanoyl, n-C18:0) + phosphate  (cytosol)
   MetaNetX MNXR69686

15. stearoyl-cardiolipin synthase, EC 2.7.8.-
   2 Phosphatidylglycerol (dioctadecanoyl, n-C18:0) <-> cardiolipin (tetraoctadecanoyl, n-C18:0) + Glycerol  (cytosol)
   MetaNetX MNXR80555

16. Glycerol Kinase, EC 2.7.1.30
   ATP + Glycerol -> ADP + Glycerol 3-phosphate + H+  (cytosol)
   Genes: BN1225_RS12235
   Rhea 21647; KEGG R00847; MetaNetX MNXR100348

17. glycerol-3-phosphate acyltransferase (C12:0), EC 2.3.1.15
   Dodecanoyl-ACP (n-C12:0ACP) + Glycerol 3-phosphate -> 1-acyl-sn-glycerol 3-phosphate(2-) + acyl carrier protein  (cytosol)
   Genes: BN1225_RS13235 or BN1225_RS06345
   MetaNetX MNXR55513

18. Lysophospholipase L1 (2-acylglycerophosphotidate, n-C12:0), EC 3.1.1.5
   1-acyl-sn-glycerol 3-phosphate(2-) + H2O -> laurate + Glycerol 3-phosphate + H+  (cytosol)
   Genes: BN1225_RS10825 or BN1225_RS09835
   MetaNetX MNXR3269

19. glycerol-3-phosphate acyltransferase (C14:1), EC 2.3.1.15
   Glycerol 3-phosphate + cis-tetradec-7-enoyl-[acyl-carrier protein] (n-C14:1) -> 1-tetradec-7-enoyl-sn-glycerol 3-phosphate + acyl carrier protein  (cytosol)
   Genes: BN1225_RS06345 or BN1225_RS13235
   MetaNetX MNXR69066

20. Lysophospholipase L1 (2-acylglycerophosphotidate, n-C14:1), EC 3.1.1.5
   1-tetradec-7-enoyl-sn-glycerol 3-phosphate + H2O -> Glycerol 3-phosphate + H+ + tetradecenoate (n-C14:1)  (cytosol)
   Genes: BN1225_RS09835 or BN1225_RS10825
   MetaNetX MNXR69333

21. glycerol-3-phosphate acyltransferase (C16:0), EC 2.3.1.15
   Glycerol 3-phosphate + Palmitoyl-ACP (n-C16:0ACP) -> 1-hexadecanoyl-sn-glycerol 3-phosphate + acyl carrier protein  (cytosol)
   Genes: BN1225_RS06345 or BN1225_RS13235
   MetaNetX MNXR69067

22. Lysophospholipase L1 (2-acylglycerophosphotidate, n-C16:0), EC 3.1.1.5
   1-hexadecanoyl-sn-glycerol 3-phosphate + H2O -> Glycerol 3-phosphate + H+ + Hexadecanoate (n-C16:0)  (cytosol)
   Genes: BN1225_RS09835 or BN1225_RS10825
   MetaNetX MNXR69334

23. Glycerol-3-Phosphate Dehydrogenase (NAD), EC 1.1.1.94
   Glycerol 3-phosphate + NAD+ <-> Dihydroxyacetone phosphate + H+ + NADH  (cytosol)
   Genes: BN1225_RS03905
   MetaNetX MNXR2438

24. glycerol-3-phosphate dehydrogenase (NADP), EC 1.1.1.94
   Glycerol 3-phosphate + NADP+ -> Dihydroxyacetone phosphate + H+ + NADPH  (cytosol)
   Genes: BN1225_RS03905
   Rhea 11099; KEGG R00844; MetaNetX MNXR99877

25. Phosphatidylglycerol synthase (n-C12:0), EC 2.7.8.5
   CDP-1,2-didodecanoylglycerol + Glycerol 3-phosphate -> CMP + H+ + Phosphatidylglycerophosphate (didodecanoyl, n-C12:0)  (cytosol)
   Genes: BN1225_RS03845
   MetaNetX MNXR69692

26. Phosphatidylglycerol synthase (n-C14:1), EC 2.7.8.5
   CDP-1,2-ditetradec-7-enoylglycerol + Glycerol 3-phosphate -> CMP + H+ + Phosphatidylglycerophosphate (ditetradec-7-enoyl, n-C14:1)  (cytosol)
   Genes: BN1225_RS03845
   MetaNetX MNXR69694

27. Phosphatidylglycerol synthase (n-C16:0), EC 2.7.8.5
   CDP-1,2-dihexadecanoylglycerol + Glycerol 3-phosphate -> CMP + H+ + Phosphatidylglycerophosphate (dihexadecanoyl, n-C16:0)  (cytosol)
   Genes: BN1225_RS03845
   MetaNetX MNXR69695

28. Phosphatidylglycerol synthase (n-C16:1), EC 2.7.8.5
   CDP-1,2-dihexadec-9-enoylglycerol + Glycerol 3-phosphate -> CMP + H+ + Phosphatidylglycerophosphate (dihexadec-9-enoyl, n-C16:1)  (cytosol)
   Genes: BN1225_RS03845
   MetaNetX MNXR69697

29. anteisopentadecanoyl-CDPdiacylglycerolsn-glycerol-3-phosphate 3-phosphatidyltransferase, EC 2.7.8.5
   CDP-1,2-dianteisopentadecanoylglycerol (12-methyl-tetradecanoyl, anteiso-C15) + Glycerol 3-phosphate -> CMP + H+ + Phosphatidylglycerophosphate (12-methyl-tetradecanoyl, anteiso-C15)  (cytosol)
   Genes: BN1225_RS03845
   MetaNetX MNXR28720

30. anteisoheptadecanoyl-CDPdiacylglycerolsn-glycerol-3-phosphate 3-phosphatidyltransferase, EC 2.7.8.5
   CDP-1,2-dianteisoheptadecanoylglycerol (14-methyl-hexadecanoyl, anteiso-C17) + Glycerol 3-phosphate -> CMP + H+ + Phosphatidylglycerophosphate (14-methyl-hexadecanoyl, anteiso-C17)  (cytosol)
   Genes: BN1225_RS03845
   MetaNetX MNXR28717

31. isotetradecanoyl-CDPdiacylglycerolsn-glycerol-3-phosphate 3-phosphatidyltransferase, EC 2.7.8.5
   CDP-1,2-diisotetradecanoylglycerol (12-methyl-tridecanoyl, iso-C14) + Glycerol 3-phosphate -> CMP + H+ + Phosphatidylglycerophosphate (12-methyltridecanoyl, iso-C14)  (cytosol)
   Genes: BN1225_RS03845
   MetaNetX MNXR28718

32. isopentadecanoyl-CDPdiacylglycerolsn-glycerol-3-phosphate 3-phosphatidyltransferase, EC 2.7.8.5
   CDP-1,2-diisopentadecanoylglycerol (13-methyl-tetradecanoyl, iso-C15) + Glycerol 3-phosphate -> CMP + H+ + Phosphatidylglycerophosphate (13-methyltetradecanoyl, iso-C15)  (cytosol)
   Genes: BN1225_RS03845
   MetaNetX MNXR28719

33. isohexadecanoyl-CDPdiacylglycerolsn-glycerol-3-phosphate 3-phosphatidyltransferase, EC 2.7.8.5
   CDP-1,2-diisohexadecanoylglycerol (14-methyl-pentadecanoyl, iso-C16) + Glycerol 3-phosphate -> CMP + H+ + Phosphatidylglycerophosphate (14-methylpentadecanoyl, iso-C16)  (cytosol)
   Genes: BN1225_RS03845
   MetaNetX MNXR28721

34. isoheptadecanoyl-CDPdiacylglycerolsn-glycerol-3-phosphate 3-phosphatidyltransferase, EC 2.7.8.5
   CDP-1,2-diisoheptadecanoylglycerol (15-methyl-hexadecanoyl, iso-C17) + Glycerol 3-phosphate -> CMP + H+ + Phosphatidylglycerophosphate (15-methyl-hexadecanoyl, iso-C17)  (cytosol)
   Genes: BN1225_RS03845
   MetaNetX MNXR28716

35. Phosphatidylserine syntase (n-C18:0), EC 2.7.8.8
   CDP-1,2-dioctadecanoylglycerol + L-serine -> CMP + H+ + phosphatidylserine (dioctadecanoyl, n-C18:0)  (cytosol)
   Genes: BN1225_RS13685
   MetaNetX MNXR69817

36. Phosphatidylserine decarboxylase (n-C18:0), EC 4.1.1.65
   H+ + phosphatidylserine (dioctadecanoyl, n-C18:0) -> CO2 + phosphatidylethanolamine (dioctadecanoyl, n-C18:0)  (cytosol)
   Genes: BN1225_RS13690
   MetaNetX MNXR69806

37. CDP-diacylglycerol synthetase (n-C12:0), EC 2.7.7.41
   CTP + H+ + 1,2-didodecanoyl-sn-glycerol 3-phosphate -> CDP-1,2-didodecanoylglycerol + Diphosphate  (cytosol)
   Genes: BN1225_RS06855
   MetaNetX MNXR68647

38. Phosphatidylserine syntase (n-C12:0), EC 2.7.8.8
   CDP-1,2-didodecanoylglycerol + L-serine -> CMP + H+ + phosphatidylserine (didodecanoyl, n-C12:0)  (cytosol)
   Genes: BN1225_RS13685
   MetaNetX MNXR69812

39. Phosphatidylserine decarboxylase (n-C12:0), EC 4.1.1.65
   H+ + phosphatidylserine (didodecanoyl, n-C12:0) -> CO2 + phosphatidylethanolamine (didodecanoyl, n-C12:0)  (cytosol)
   Genes: BN1225_RS13690
   MetaNetX MNXR84034

40. CDP-diacylglycerol synthetase (n-C14:1), EC 2.7.7.41
   CTP + H+ + 1,2-ditetradec-7-enoyl-sn-glycerol 3-phosphate -> CDP-1,2-ditetradec-7-enoylglycerol + Diphosphate  (cytosol)
   Genes: BN1225_RS06855
   MetaNetX MNXR68649

41. Phosphatidylserine syntase (n-C14:1), EC 2.7.8.8
   CDP-1,2-ditetradec-7-enoylglycerol + L-serine -> CMP + H+ + phosphatidylserine (ditetradec-7-enoyl, n-C14:1)  (cytosol)
   Genes: BN1225_RS13685
   MetaNetX MNXR69814

42. Phosphatidylserine decarboxylase (n-C14:1), EC 4.1.1.65
   H+ + phosphatidylserine (ditetradec-7-enoyl, n-C14:1) -> CO2 + phosphatidylethanolamine (ditetradec-7-enoyl, n-C14:1)  (cytosol)
   Genes: BN1225_RS13690
   MetaNetX MNXR94266

43. CDP-diacylglycerol synthetase (n-C16:0), EC 2.7.7.41
   CTP + H+ + 1,2-dihexadecanoyl-sn-glycerol 3-phosphate -> CDP-1,2-dihexadecanoylglycerol + Diphosphate  (cytosol)
   Genes: BN1225_RS06855
   MetaNetX MNXR82153

44. Phosphatidylserine syntase (n-C16:0), EC 2.7.8.8
   CDP-1,2-dihexadecanoylglycerol + L-serine -> CMP + H+ + phosphatidylserine (dihexadecanoyl, n-C16:0)  (cytosol)
   Genes: BN1225_RS13685
   MetaNetX MNXR69815

45. Phosphatidylserine decarboxylase (n-C16:0), EC 4.1.1.65
   H+ + phosphatidylserine (dihexadecanoyl, n-C16:0) -> CO2 + phosphatidylethanolamine (dihexadecanoyl, n-C16:0)  (cytosol)
   Genes: BN1225_RS13690
   MetaNetX MNXR69804

46. CDP-diacylglycerol synthetase (n-C16:1), EC 2.7.7.41
   CTP + H+ + 1,2-dihexadec-9-enoyl-sn-glycerol 3-phosphate -> CDP-1,2-dihexadec-9-enoylglycerol + Diphosphate  (cytosol)
   Genes: BN1225_RS06855
   MetaNetX MNXR68652

47. Phosphatidylserine syntase (n-C16:1), EC 2.7.8.8
   CDP-1,2-dihexadec-9-enoylglycerol + L-serine -> CMP + H+ + phosphatidylserine (dihexadec-9-enoyl, n-C16:1)  (cytosol)
   Genes: BN1225_RS13685
   MetaNetX MNXR69816

48. Phosphatidylserine decarboxylase (n-C16:1), EC 4.1.1.65
   H+ + phosphatidylserine (dihexadec-9-enoyl, n-C16:1) -> CO2 + phosphatidylethanolamine (dihexadec-9enoyl, n-C16:1)  (cytosol)
   Genes: BN1225_RS13690
   MetaNetX MNXR84036

49. anteisopentadecanoyl-phosphatidate cytidylyltransferase, EC 2.7.7.41
   CTP + H+ + 1,2-dianteisopentadecanoyl-sn-glycerol 3-phosphate (12-methyl-tetradecanoyl, anteiso-C15) -> CDP-1,2-dianteisopentadecanoylglycerol (12-methyl-tetradecanoyl, anteiso-C15) + Diphosphate  (cytosol)
   Genes: BN1225_RS06855
   MetaNetX MNXR80505

50. anteisopentadecanoyl-CDPdiacylglycerol-serine O-phosphatidyltransferase, EC 2.7.8.8
   CDP-1,2-dianteisopentadecanoylglycerol (12-methyl-tetradecanoyl, anteiso-C15) + L-serine -> CMP + H+ + Phosphatidylserine (12-methyl-tetradecanoyl, anteiso-C15)  (cytosol)
   Genes: BN1225_RS13685
   MetaNetX MNXR28687

51. anteisopentadecanoyl-phosphatidylserine decarboxylase, EC 4.1.1.65
   H+ + Phosphatidylserine (12-methyl-tetradecanoyl, anteiso-C15) -> CO2 + Phosphatidylethanolamine (12-methyl-tetradecanoyl, anteiso-C15)  (cytosol)
   Genes: BN1225_RS13690
   MetaNetX MNXR28693

52. anteisoheptadecanoyl-phosphatidate cytidylyltransferase, EC 2.7.7.41
   CTP + H+ + 1,2-dianteisoheptadecanoyl-sn-glycerol 3-phosphate (14-methyl-hexadecanoyl, anteiso-C17) -> CDP-1,2-dianteisoheptadecanoylglycerol (14-methyl-hexadecanoyl, anteiso-C17) + Diphosphate  (cytosol)
   Genes: BN1225_RS06855
   MetaNetX MNXR80502

53. anteisoheptadecanoyl-CDPdiacylglycerol-serine O-phosphatidyltransferase, EC 2.7.8.8
   CDP-1,2-dianteisoheptadecanoylglycerol (14-methyl-hexadecanoyl, anteiso-C17) + L-serine -> CMP + H+ + Phosphatidylserine (14-methyl-hexadecanoyl, anteiso-C17)  (cytosol)
   Genes: BN1225_RS13685
   MetaNetX MNXR28684

54. anteisoheptadecanoyl-phosphatidylserine decarboxylase, EC 4.1.1.65
   H+ + Phosphatidylserine (14-methyl-hexadecanoyl, anteiso-C17) -> CO2 + Phosphatidylethanolamine (14-methyl-hexadecanoyl, anteiso-C17)  (cytosol)
   Genes: BN1225_RS13690
   MetaNetX MNXR28690

55. isotetradecanoyl-phosphatidate cytidylyltransferase, EC 2.7.7.41
   CTP + H+ + 1,2-diisotetradecanoyl-sn-glycerol 3-phosphate (12-methyl-tridecanoyl, iso-C14) -> CDP-1,2-diisotetradecanoylglycerol (12-methyl-tridecanoyl, iso-C14) + Diphosphate  (cytosol)
   Genes: BN1225_RS06855
   MetaNetX MNXR80503

56. isotetradecanoyl-CDPdiacylglycerol-serine O-phosphatidyltransferase, EC 2.7.8.8
   CDP-1,2-diisotetradecanoylglycerol (12-methyl-tridecanoyl, iso-C14) + L-serine -> CMP + H+ + Phosphatidylserine (12-methyl-tridecanoyl, iso-C14)  (cytosol)
   Genes: BN1225_RS13685
   MetaNetX MNXR28685

57. isotetradecanoyl-phosphatidylserine decarboxylase, EC 4.1.1.65
   H+ + Phosphatidylserine (12-methyl-tridecanoyl, iso-C14) -> CO2 + Phosphatidylethanolamine (12-methyl-tridecanoyl, iso-C14)  (cytosol)
   Genes: BN1225_RS13690
   MetaNetX MNXR28691

58. isopentadecanoyl-phosphatidate cytidylyltransferase, EC 2.7.7.41
   CTP + H+ + 1,2-diisopentadecanoyl-sn-glycerol 3-phosphate (13-methyl-tetradecanoyl, iso-C15) -> CDP-1,2-diisopentadecanoylglycerol (13-methyl-tetradecanoyl, iso-C15) + Diphosphate  (cytosol)
   Genes: BN1225_RS06855
   MetaNetX MNXR80504

59. isopentadecanoyl-CDPdiacylglycerol-serine O-phosphatidyltransferase, EC 2.7.8.8
   CDP-1,2-diisopentadecanoylglycerol (13-methyl-tetradecanoyl, iso-C15) + L-serine -> CMP + H+ + Phosphatidylserine (13-methyl-tetradecanoyl, iso-C15)  (cytosol)
   Genes: BN1225_RS13685
   MetaNetX MNXR28686

60. isopentadecanoyl-phosphatidylserine decarboxylase, EC 4.1.1.65
   H+ + Phosphatidylserine (13-methyl-tetradecanoyl, iso-C15) -> CO2 + Phosphatidylethanolamine (13-methyl-tetradecanoyl, iso-C15)  (cytosol)
   Genes: BN1225_RS13690
   MetaNetX MNXR28692

61. isohexadecanoyl-phosphatidate cytidylyltransferase, EC 2.7.7.41
   CTP + H+ + 1,2-diisohexadecanoyl-sn-glycerol 3-phosphate (14-methyl-pentadecanoyl, iso-C16) -> CDP-1,2-diisohexadecanoylglycerol (14-methyl-pentadecanoyl, iso-C16) + Diphosphate  (cytosol)
   Genes: BN1225_RS06855
   MetaNetX MNXR80506

62. isohexadecanoyl-CDPdiacylglycerol-serine O-phosphatidyltransferase, EC 2.7.8.8
   CDP-1,2-diisohexadecanoylglycerol (14-methyl-pentadecanoyl, iso-C16) + L-serine -> CMP + H+ + Phosphatidylserine (14-methyl-pentadecanoyl, iso-C16)  (cytosol)
   Genes: BN1225_RS13685
   MetaNetX MNXR28688

63. isohexadecanoyl-phosphatidylserine decarboxylase, EC 4.1.1.65
   H+ + Phosphatidylserine (14-methyl-pentadecanoyl, iso-C16) -> CO2 + Phosphatidylethanolamine (14-methyl-pentadecanoyl, iso-C16)  (cytosol)
   Genes: BN1225_RS13690
   MetaNetX MNXR28694

64. isoheptadecanoyl-phosphatidate cytidylyltransferase, EC 2.7.7.41
   CTP + H+ + 1,2-diisoheptadecanoyl-sn-glycerol 3-phosphate (15-methyl-hexadecanoyl, iso-C17) -> CDP-1,2-diisoheptadecanoylglycerol (15-methyl-hexadecanoyl, iso-C17) + Diphosphate  (cytosol)
   Genes: BN1225_RS06855
   MetaNetX MNXR80501

65. isoheptadecanoyl-CDPdiacylglycerol-serine O-phosphatidyltransferase, EC 2.7.8.8
   CDP-1,2-diisoheptadecanoylglycerol (15-methyl-hexadecanoyl, iso-C17) + L-serine -> CMP + H+ + Phosphatidylserine (15-methyl-hexadecanoyl, iso-C17)  (cytosol)
   Genes: BN1225_RS13685
   MetaNetX MNXR28683

66. isoheptadecanoyl-phosphatidylserine decarboxylase, EC 4.1.1.65
   H+ + Phosphatidylserine (15-methyl-hexadecanoyl, iso-C17) -> CO2 + Phosphatidylethanolamine (15-methyl-hexadecanoyl, iso-C17)  (cytosol)
   Genes: BN1225_RS13690
   MetaNetX MNXR28689

67. Glycerophosphodiester Phosphodiesterase (Glycerophosphocholine), EC 3.1.4.2, 3.1.4.46
   sn-Glycero-3-phosphocholine + H2O -> Choline + Glycerol 3-phosphate + H+  (cytosol)
   Genes: BN1225_RS11200 or BN1225_RS10605 or BN1225_RS05770 or BN1225_RS11070
   Rhea 16064; KEGG R01030; MetaNetX MNXR100410

68. Glycerophosphodiester phosphodiesterase (Glycerophosphoserine), EC 3.1.4.46
   Glycerophosphoserine + H2O -> Glycerol 3-phosphate + H+ + L-serine  (cytosol)
   Genes: BN1225_RS11200 or BN1225_RS11070 or BN1225_RS05770 or BN1225_RS10605

69. Lysophospholipase L1 (2-acylglycerophosphotidate, n-C14:0), EC 3.1.1.5
   1-tetradecanoyl-sn-glycerol 3-phosphate + H2O -> Glycerol 3-phosphate + H+ + tetradecanoate (n-C14:0)  (cytosol)
   Genes: BN1225_RS09835 or BN1225_RS10825
   MetaNetX MNXR3270

70. Lysophospholipase L1 (2-acylglycerophosphotidate, n-C16:1), EC 3.1.1.5
   1-hexadec-9-enoyl-sn-glycerol 3-phosphate + H2O -> Glycerol 3-phosphate + H+ + Hexadecenoate (n-C16:1)  (cytosol)
   Genes: BN1225_RS10825 or BN1225_RS09835
   MetaNetX MNXR80380

71. Lysophospholipase L1 (2-acylglycerophosphotidate, n-C18:0), EC 3.1.1.5
   1-octadecanoyl-sn-glycerol 3-phosphate + H2O -> Glycerol 3-phosphate + H+ + octadecanoate (n-C18:0)  (cytosol)
   Genes: BN1225_RS09835 or BN1225_RS10825
   MetaNetX MNXR69336

72. Lysophospholipase L1 (2-acylglycerophosphotidate, n-C18:1), EC 3.1.1.5
   1-octadec-11-enoyl-sn-glycerol 3-phosphate + H2O -> Glycerol 3-phosphate + H+ + octadecenoate (n-C18:1)  (cytosol)
   Genes: BN1225_RS10825 or BN1225_RS09835
   MetaNetX MNXR69337

73. Lysophospholipase L1 (2-acylglycerophosphoethanolamine, n-C12:0), EC 3.1.1.5
   1-Acyl-sn-glycero-3-phosphoethanolamine (n-C12:0) + H2O -> laurate + sn-Glycero-3-phosphoethanolamine + H+  (cytosol)
   Genes: BN1225_RS10825 or BN1225_RS09835
   MetaNetX MNXR94194

74. Glycerophosphodiester phosphodiesterase (Glycerophosphoethanolamine), EC 3.1.4.46
   sn-Glycero-3-phosphoethanolamine + H2O -> Ethanolamine + Glycerol 3-phosphate + H+  (cytosol)
   Genes: BN1225_RS05770 or BN1225_RS10605 or BN1225_RS11070 or BN1225_RS11200
   MetaNetX MNXR2803

75. Lysophospholipase L1 (2-acylglycerophosphoethanolamine, n-C14:0), EC 3.1.1.5
   1-Acyl-sn-glycero-3-phosphoethanolamine (n-C14:0) + H2O -> sn-Glycero-3-phosphoethanolamine + H+ + tetradecanoate (n-C14:0)  (cytosol)
   Genes: BN1225_RS09835 or BN1225_RS10825
   MetaNetX MNXR3277

76. Lysophospholipase L1 (2-acylglycerophosphoethanolamine, n-C14:1), EC 3.1.1.5
   1-Acyl-sn-glycero-3-phosphoethanolamine (n-C14:1) + H2O -> sn-Glycero-3-phosphoethanolamine + H+ + tetradecenoate (n-C14:1)  (cytosol)
   Genes: BN1225_RS09835 or BN1225_RS10825
   MetaNetX MNXR94195

77. Lysophospholipase L1 (2-acylglycerophosphoethanolamine, n-C16:0), EC 3.1.1.5
   1-Acyl-sn-glycero-3-phosphoethanolamine (n-C16:0) + H2O -> sn-Glycero-3-phosphoethanolamine + H+ + Hexadecanoate (n-C16:0)  (cytosol)
   Genes: BN1225_RS10825 or BN1225_RS09835
   MetaNetX MNXR3279

78. Lysophospholipase L1 (2-acylglycerophosphoethanolamine, n-C16:1), EC 3.1.1.5
   1-Acyl-sn-glycero-3-phosphoethanolamine (n-C16:1) + H2O -> sn-Glycero-3-phosphoethanolamine + H+ + Hexadecenoate (n-C16:1)  (cytosol)
   Genes: BN1225_RS09835 or BN1225_RS10825
   MetaNetX MNXR94196

79. Lysophospholipase L1 (2-acylglycerophosphoethanolamine, n-C18:0), EC 3.1.1.5
   1-Acyl-sn-glycero-3-phosphoethanolamine (n-C18:0) + H2O -> sn-Glycero-3-phosphoethanolamine + H+ + octadecanoate (n-C18:0)  (cytosol)
   Genes: BN1225_RS09835 or BN1225_RS10825
   MetaNetX MNXR80382

80. Lysophospholipase L1 (2-acylglycerophosphoethanolamine, n-C18:1), EC 3.1.1.5
   1-Acyl-sn-glycero-3-phosphoethanolamine (n-C18:1) + H2O -> sn-Glycero-3-phosphoethanolamine + H+ + octadecenoate (n-C18:1)  (cytosol)
   Genes: BN1225_RS10825 or BN1225_RS09835
   MetaNetX MNXR80383

81. Lysophospholipase L1 (2-acylglycerophosphoglycerol, n-C12:0), EC 3.1.1.5
   1-Acyl-sn-glycero-3-phosphoglycerol (n-C12:0) + H2O -> laurate + Glycerophosphoglycerol + H+  (cytosol)
   Genes: BN1225_RS09835 or BN1225_RS10825
   MetaNetX MNXR94197

82. Glycerophosphodiester phosphodiesterase (Glycerophosphoglycerol), EC 3.1.4.46
   Glycerophosphoglycerol + H2O -> Glycerol 3-phosphate + Glycerol + H+  (cytosol)
   Genes: BN1225_RS11070 or BN1225_RS10605 or BN1225_RS05770 or BN1225_RS11200
   MetaNetX MNXR69183

83. Lysophospholipase L1 (2-acylglycerophosphoglycerol, n-C14:0), EC 3.1.1.5
   1-Acyl-sn-glycero-3-phosphoglycerol (n-C14:0) + H2O -> Glycerophosphoglycerol + H+ + tetradecanoate (n-C14:0)  (cytosol)
   Genes: BN1225_RS10825 or BN1225_RS09835
   MetaNetX MNXR94198

84. Lysophospholipase L1 (2-acylglycerophosphoglycerol, n-C14:1), EC 3.1.1.5
   1-Acyl-sn-glycero-3-phosphoglycerol (n-C14:1) + H2O -> Glycerophosphoglycerol + H+ + tetradecenoate (n-C14:1)  (cytosol)
   Genes: BN1225_RS10825 or BN1225_RS09835
   MetaNetX MNXR94199

85. Lysophospholipase L1 (2-acylglycerophosphoglycerol, n-C16:0), EC 3.1.1.5
   1-Acyl-sn-glycero-3-phosphoglycerol (n-C16:0) + H2O -> Glycerophosphoglycerol + H+ + Hexadecanoate (n-C16:0)  (cytosol)
   Genes: BN1225_RS10825 or BN1225_RS09835
   MetaNetX MNXR94200

86. Lysophospholipase L1 (2-acylglycerophosphoglycerol, n-C16:1), EC 3.1.1.5
   1-Acyl-sn-glycero-3-phosphoglycerol (n-C16:1) + H2O -> Glycerophosphoglycerol + H+ + Hexadecenoate (n-C16:1)  (cytosol)
   Genes: BN1225_RS09835 or BN1225_RS10825
   MetaNetX MNXR94201

87. Lysophospholipase L1 (2-acylglycerophosphoglycerol, n-C18:0), EC 3.1.1.5
   1-Acyl-sn-glycero-3-phosphoglycerol (n-C18:0) + H2O -> Glycerophosphoglycerol + H+ + octadecanoate (n-C18:0)  (cytosol)
   Genes: BN1225_RS09835 or BN1225_RS10825
   MetaNetX MNXR94202

88. Lysophospholipase L1 (2-acylglycerophosphoglycerol, n-C18:1), EC 3.1.1.5
   1-Acyl-sn-glycero-3-phosphoglycerol (n-C18:1) + H2O -> Glycerophosphoglycerol + H+ + octadecenoate (n-C18:1)  (cytosol)
   Genes: BN1225_RS10825 or BN1225_RS09835
   MetaNetX MNXR69346

89. Lysophospholipase L2 (2-acylglycerophosphotidate, n-C12:0), EC 3.1.1.5
   2-dodecanoyl-sn-glycerol 3-phosphate + H2O -> laurate + Glycerol 3-phosphate + 2 H+  (cytosol)
   Genes: BN1225_RS10825 or BN1225_RS09835
   MetaNetX MNXR69347

90. Lysophospholipase L2 (2-acylglycerophosphotidate, n-C14:0), EC 3.1.1.5
   2-tetradecanoyl-sn-glycerol 3-phosphate + H2O -> Glycerol 3-phosphate + 2 H+ + tetradecanoate (n-C14:0)  (cytosol)
   Genes: BN1225_RS10825 or BN1225_RS09835
   MetaNetX MNXR69348

91. Lysophospholipase L2 (2-acylglycerophosphotidate, n-C14:1), EC 3.1.1.5
   2-tetradec-7-enoyl-sn-glycerol 3-phosphate + H2O -> Glycerol 3-phosphate + 2 H+ + tetradecenoate (n-C14:1)  (cytosol)
   Genes: BN1225_RS09835 or BN1225_RS10825
   MetaNetX MNXR69349

92. Lysophospholipase L2 (2-acylglycerophosphotidate, n-C16:0), EC 3.1.1.5
   2-hexadecanoyl-sn-glycerol 3-phosphate + H2O -> Glycerol 3-phosphate + 2 H+ + Hexadecanoate (n-C16:0)  (cytosol)
   Genes: BN1225_RS10825 or BN1225_RS09835
   MetaNetX MNXR83224

93. Lysophospholipase L2 (2-acylglycerophosphotidate, n-C16:1), EC 3.1.1.5
   2-hexadec-9-enoyl-sn-glycerol 3-phosphate + H2O -> Glycerol 3-phosphate + 2 H+ + Hexadecenoate (n-C16:1)  (cytosol)
   Genes: BN1225_RS09835 or BN1225_RS10825
   MetaNetX MNXR80385

94. Lysophospholipase L2 (2-acylglycerophosphotidate, n-C18:0), EC 3.1.1.5
   2-octadecanoyl-sn-glycerol 3-phosphate + H2O -> Glycerol 3-phosphate + 2 H+ + octadecanoate (n-C18:0)  (cytosol)
   Genes: BN1225_RS10825 or BN1225_RS09835
   MetaNetX MNXR83225

95. Lysophospholipase L2 (2-acylglycerophosphotidate, n-C18:1), EC 3.1.1.5
   2-octadec-11-enoyl-sn-glycerol 3-phosphate + H2O -> Glycerol 3-phosphate + 2 H+ + octadecenoate (n-C18:1)  (cytosol)
   Genes: BN1225_RS09835 or BN1225_RS10825
   MetaNetX MNXR69352

96. Lysophospholipase L2 (2-acylglycerophosphoethanolamine, n-C12:0), EC 3.1.1.5
   2-Acyl-sn-glycero-3-phosphoethanolamine (n-C12:0) + H2O -> laurate + sn-Glycero-3-phosphoethanolamine + H+  (cytosol)
   Genes: BN1225_RS10825 or BN1225_RS09835
   MetaNetX MNXR94217

97. Lysophospholipase L2 (2-acylglycerophosphoethanolamine, n-C14:0), EC 3.1.1.5
   2-Acyl-sn-glycero-3-phosphoethanolamine (n-C14:0) + H2O -> sn-Glycero-3-phosphoethanolamine + H+ + tetradecanoate (n-C14:0)  (cytosol)
   Genes: BN1225_RS10825 or BN1225_RS09835
   MetaNetX MNXR3312

98. Lysophospholipase L2 (2-acylglycerophosphoethanolamine, n-C14:1), EC 3.1.1.5
   2-Acyl-sn-glycero-3-phosphoethanolamine (n-C14:1) + H2O -> sn-Glycero-3-phosphoethanolamine + H+ + tetradecenoate (n-C14:1)  (cytosol)
   Genes: BN1225_RS10825 or BN1225_RS09835
   MetaNetX MNXR94218

99. Lysophospholipase L2 (2-acylglycerophosphoethanolamine, n-C16:0), EC 3.1.1.5
   2-Acyl-sn-glycero-3-phosphoethanolamine (n-C16:0) + H2O -> sn-Glycero-3-phosphoethanolamine + H+ + Hexadecanoate (n-C16:0)  (cytosol)
   Genes: BN1225_RS09835 or BN1225_RS10825
   MetaNetX MNXR69370

100. Lysophospholipase L2 (2-acylglycerophosphoethanolamine, n-C16:1), EC 3.1.1.5
   2-Acyl-sn-glycero-3-phosphoethanolamine (n-C16:1) + H2O -> sn-Glycero-3-phosphoethanolamine + H+ + Hexadecenoate (n-C16:1)  (cytosol)
   Genes: BN1225_RS10825 or BN1225_RS09835
   MetaNetX MNXR94219

101. Lysophospholipase L2 (2-acylglycerophosphoethanolamine, n-C18:0), EC 3.1.1.5
   2-Acyl-sn-glycero-3-phosphoethanolamine (n-C18:0) + H2O -> sn-Glycero-3-phosphoethanolamine + H+ + octadecanoate (n-C18:0)  (cytosol)
   Genes: BN1225_RS09835 or BN1225_RS10825
   MetaNetX MNXR69371

102. Lysophospholipase L2 (2-acylglycerophosphoethanolamine, n-C18:1), EC 3.1.1.5
   2-Acyl-sn-glycero-3-phosphoethanolamine (n-C18:1) + H2O -> sn-Glycero-3-phosphoethanolamine + H+ + octadecenoate (n-C18:1)  (cytosol)
   Genes: BN1225_RS10825 or BN1225_RS09835
   MetaNetX MNXR94220

103. Lysophospholipase L2 (2-acylglycerophosphoglycerol, n-C12:0), EC 3.1.1.5
   2-Acyl-sn-glycero-3-phosphoglycerol (n-C12:0) + H2O -> laurate + Glycerophosphoglycerol + H+  (cytosol)
   Genes: BN1225_RS09835 or BN1225_RS10825
   MetaNetX MNXR94221

104. Lysophospholipase L2 (2-acylglycerophosphoglycerol, n-C14:0), EC 3.1.1.5
   2-Acyl-sn-glycero-3-phosphoglycerol (n-C14:0) + H2O -> Glycerophosphoglycerol + H+ + tetradecanoate (n-C14:0)  (cytosol)
   Genes: BN1225_RS09835 or BN1225_RS10825
   MetaNetX MNXR94222

105. Lysophospholipase L2 (2-acylglycerophosphoglycerol, n-C14:1), EC 3.1.1.5
   2-Acyl-sn-glycero-3-phosphoglycerol (n-C14:1) + H2O -> Glycerophosphoglycerol + H+ + tetradecenoate (n-C14:1)  (cytosol)
   Genes: BN1225_RS10825 or BN1225_RS09835
   MetaNetX MNXR94223

106. Lysophospholipase L2 (2-acylglycerophosphoglycerol, n-C16:0), EC 3.1.1.5
   2-Acyl-sn-glycero-3-phosphoglycerol (n-C16:0) + H2O -> Glycerophosphoglycerol + H+ + Hexadecanoate (n-C16:0)  (cytosol)
   Genes: BN1225_RS09835 or BN1225_RS10825
   MetaNetX MNXR94224

107. Lysophospholipase L2 (2-acylglycerophosphoglycerol, n-C16:1), EC 3.1.1.5
   2-Acyl-sn-glycero-3-phosphoglycerol (n-C16:1) + H2O -> Glycerophosphoglycerol + H+ + Hexadecenoate (n-C16:1)  (cytosol)
   Genes: BN1225_RS10825 or BN1225_RS09835
   MetaNetX MNXR94225

108. Lysophospholipase L2 (2-acylglycerophosphoglycerol, n-C18:0), EC 3.1.1.5
   2-Acyl-sn-glycero-3-phosphoglycerol (n-C18:0) + H2O -> Glycerophosphoglycerol + H+ + octadecanoate (n-C18:0)  (cytosol)
   Genes: BN1225_RS09835 or BN1225_RS10825
   MetaNetX MNXR94226

109. Lysophospholipase L2 (2-acylglycerophosphoglycerol, n-C18:1), EC 3.1.1.5
   2-Acyl-sn-glycero-3-phosphoglycerol (n-C18:1) + H2O -> Glycerophosphoglycerol + H+ + octadecenoate (n-C18:1)  (cytosol)
   Genes: BN1225_RS10825 or BN1225_RS09835
   MetaNetX MNXR94227

110. Malonyl-ACP synthase
   Acetoacetyl-ACP + CO2 + CoA -> Acetyl-CoA + H+ + Malonyl-[acyl-carrier protein]  (cytosol)
   Genes: BN1225_RS13205
   MetaNetX MNXR3153

111. apolipoprotein N acyl transferase, EC 2.3.1.-
   Acetyl-CoA + H2O + 2,3,4,5-Tetrahydrodipicolinate <-> N Acetyl L 2 amino 6 oxopimelate + CoA  (cytosol)
   Genes: BN1225_RS05745 or BN1225_RS05405
   MetaNetX MNXR7835